UMP biosynthesis via de novo pathway in Phycicoccus endophyticus

Class: Pyrimidine metabolism. Proteins placed by automatic annotation (unreviewed entries).

Sub-pathway: (S)-dihydroorotate from bicarbonate
Step 1 of 3: carbamoyl-phosphate synthase (glutamine-hydrolyzing) (EC 6.3.5.5); glutaminase (EC 3.5.1.2). Genes: carA (H9L10_05205, A0A7G9R487)
  hydrogencarbonate + L-glutamine + 2 ATP + H2O = carbamoyl phosphate + L-glutamate + 2 ADP + phosphate + 2 H(+) [RHEA:18633]
  L-glutamine + H2O = L-glutamate + NH4(+) [RHEA:15889]
Step 2 of 3: aspartate carbamoyltransferase (EC 2.1.3.2). Genes: pyrB (H9L10_05195, A0A7G9R486)
  carbamoyl phosphate + L-aspartate = N-carbamoyl-L-aspartate + phosphate + H(+) [RHEA:20013]

Sub-pathway: UMP from orotate
Step 1 of 2: orotate phosphoribosyltransferase (EC 2.4.2.10). Genes: pyrE (H9L10_12260, A0A7G9R088)
  orotidine 5'-phosphate + diphosphate = orotate + 5-phospho-alpha-D-ribose 1-diphosphate [RHEA:10380]

Not placed at a step:
Member. Genes: pyrD (H9L10_05220, A0A7G9R488)
  (S)-dihydroorotate + A = orotate + AH2 [RHEA:18073]
Other members. Genes: H9L10_02520 (A0A7G9R2Z8)
